Organism: Brumimicrobium oceani. Proteins placed by automatic annotation (unreviewed entries).

Sub-pathway: AMP from IMP
Step 1 of 2: adenylosuccinate synthase (EC 6.3.4.4). Genes: purA (DIT68_01925, A0A2U2XH50)
  IMP + L-aspartate + GTP = N(6)-(1,2-dicarboxyethyl)-AMP + GDP + phosphate + 2 H(+) [RHEA:15753]
Step 2 of 2: adenylosuccinate lyase (EC 4.3.2.2). Genes: DIT68_07050 (A0A2U2XDG5)
  (2S)-2-[5-amino-1-(5-phospho-beta-D-ribosyl)imidazole-4-carboxamido]succinate = 5-amino-1-(5-phospho-beta-D-ribosyl)imidazole-4-carboxamide + fumarate [RHEA:23920]
  N(6)-(1,2-dicarboxyethyl)-AMP = fumarate + AMP [RHEA:16853]

Pathway: AMP biosynthesis via de novo pathway (purine metabolism) in Brumimicrobium oceani.
